Pathway: Integrated stress response (ISR) signaling pathway - Rana temporaria (common frog)
KEGG pathway rtem04156
Organism: Rana temporaria (common frog) (Eukaryotes > Animals > Amphibians > Anura)
Genes are placed on KEGG's reference pathway by orthology. The organism may not use every step.
Class: Cellular Processes > Cell growth and death

[Genes]
- EIF2S1 (120921192): eukaryotic translation initiation factor 2 subunit 1 [K03237]
- EIF2S2 (120918680): eukaryotic translation initiation factor 2 subunit 2 [K03238]
- EIF2B1 (120933886): translation initiation factor eIF-2B subunit alpha [K03239]
- EIF2B5 (120936930): translation initiation factor eIF-2B subunit epsilon [K03240]
- EIF2B3 (120921875): translation initiation factor eIF-2B subunit gamma [K03241]
- EIF2S3 (120927529): translation initiation factor 2 subunit 3 [K03242]
- EIF2B4 (120936010): translation initiation factor eIF-2B subunit delta [K03680]
- EIF2B2 (120920633): translation initiation factor eIF-2B subunit beta [K03754]
- HSPA9 (120932437): stress-70 protein, mitochondrial isoform X1 [K04043]
- HSPD1 (120943685): 60 kDa heat shock protein, mitochondrial [K04077; EC 5.6.1.7]
- HSP90AA1 (120920750): heat shock protein HSP 90-alpha [K04079]
- 120921071: heat shock protein HSP 90-alpha isoform X1 [K04079]
- HSP90AB1 (120938091): heat shock protein HSP 90-beta [K04079]
- 120928311: cyclic AMP-dependent transcription factor ATF-4 [K04374]
- ATF4 (120945302): cyclic AMP-dependent transcription factor ATF-4 [K04374]
- 120945303: cyclic AMP-dependent transcription factor ATF-4 [K04374]
- DDIT3 (120929463): DNA damage-inducible transcript 3 protein [K04452]
- 120917044: tumor necrosis factor receptor superfamily member 5-like isoform X1 [K04722]
- PPP1CC (120933345): serine/threonine-protein phosphatase PP1-gamma catalytic subunit [K06269; EC 3.1.3.16]
- PPP1CB (120938146): serine/threonine-protein phosphatase PP1-beta catalytic subunit [K06269; EC 3.1.3.16]
- 120943131: serine/threonine-protein phosphatase alpha-2 isoform-like [K06269; EC 3.1.3.16]
- MTOR (120915650): serine/threonine-protein kinase mTOR isoform X1 [K07203; EC 2.7.11.1]
- RPTOR (120919005): regulatory-associated protein of mTOR [K07204]
- CHAC1 (120921210): glutathione-specific gamma-glutamylcyclotransferase 1 [K07232; EC 4.3.2.7]
- CHAC2 (120938002): glutathione-specific gamma-glutamylcyclotransferase 2 [K07232; EC 4.3.2.7]
- MLST8 (120943286): target of rapamycin complex subunit LST8 [K08266]
- DDIT4 (120947193): DNA damage-inducible transcript 4 protein [K08270]
- GABARAPL2 (120917945): gamma-aminobutyric acid receptor-associated protein-like 2 [K08341]
- GABARAPL1 (120947034): gamma-aminobutyric acid receptor-associated protein-like 1 [K08341]
- LONP1 (120915321): lon protease homolog, mitochondrial [K08675; EC 3.4.21.53]
- EIF2AK3 (120924480): eukaryotic translation initiation factor 2-alpha kinase 3 isoform X1 [K08860; EC 2.7.11.1]
- ATF5 (120919286): activating transcription factor 5 [K09044]
- HSPA5 (120914259): endoplasmic reticulum chaperone BiP [K09490; EC 5.6.1.10]
- PMAIP1 (120927320): phorbol-12-myristate-13-acetate-induced protein 1 [K10131]
- TELO2 (120943350): telomere length regulation protein TEL2 homolog isoform X1 [K11137]
- AKT1S1 (120916512): proline-rich AKT1 substrate 1 [K16184]
- EIF2AK1 (120943479): eukaryotic translation initiation factor 2-alpha kinase 1 [K16194; EC 2.7.11.1]
- 120928088: uncharacterized protein LOC120928088 isoform X1 [K16195; EC 2.7.11.1]
- 120937509: interferon-induced, double-stranded RNA-activated protein kinase-like [K16195; EC 2.7.11.1]
- 120937510: interferon-induced, double-stranded RNA-activated protein kinase-like isoform X1 [K16195; EC 2.7.11.1]
- EIF2AK4 (120920375): eIF-2-alpha kinase GCN2 isoform X1 [K16196; EC 2.7.11.1]
- 120915343: protein phosphatase 1 regulatory subunit 15B-like [K17558]
- PPP1R15B (120927125): protein phosphatase 1 regulatory subunit 15B [K17558]
- GRB10 (120940441): growth factor receptor-bound protein 10 [K20064]
- 120919454: DEP domain-containing mTOR-interacting protein [K20402]
- DEPTOR (120941500): DEP domain-containing mTOR-interacting protein [K20402]
- TTI1 (120918779): TELO2-interacting protein 1 homolog [K20403]
- FGF21 (120916079): fibroblast growth factor 21 [K22429]
- 120909655: coiled-coil-helix-coiled-coil-helix domain-containing protein 2 [K22758]
- CHCHD2 (120926638): coiled-coil-helix-coiled-coil-helix domain-containing protein 2 [K22758]
- CHCHD10 (120936565): coiled-coil-helix-coiled-coil-helix domain-containing protein 10 [K22759]
- OMA1 (120946095): metalloendopeptidase OMA1, mitochondrial [K23010; EC 3.4.24.-]
